# Aminoacyl-tRNA biosynthesis - Syntrophothermus lipocalidus
KEGG pathway slp00970
Organism: Syntrophothermus lipocalidus (Prokaryotes > Bacteria > Clostridia > Syntrophothermus)
Genes are placed on KEGG's reference pathway by orthology. The organism may not use every step.
Class: Genetic Information Processing > Translation

## Reactions
- L-Tyrosine => L-Tyrosyl-tRNA(Tyr). ATP + L-Tyrosine + tRNA(Tyr) <=> AMP + Diphosphate + L-Tyrosyl-tRNA(Tyr) (R02918, EC 6.1.1.1). Catalysed by tyrosyl-tRNA synthetase: Slip_0722.
- L-Alanine => L-Alanyl-tRNA. ATP + L-Alanine + tRNA(Ala) <=> AMP + Diphosphate + L-Alanyl-tRNA (R03038, EC 6.1.1.7). Catalysed by alanyl-tRNA synthetase: Slip_0356.
- L-Arginine => L-Arginyl-tRNA(Arg). ATP + L-Arginine + tRNA(Arg) <=> AMP + Diphosphate + L-Arginyl-tRNA(Arg) (R03646, EC 6.1.1.19). Catalysed by arginyl-tRNA synthetase: Slip_2319.
- L-Asparaginyl-tRNA(Asn) => L-Aspartyl-tRNA(Asn). L-Asparaginyl-tRNA(Asn) + L-Glutamate + Orthophosphate + ADP <=> L-Aspartyl-tRNA(Asn) + L-Glutamine + ATP + H2O (R04212, EC 6.3.5.6). Catalysed by aspartyl-tRNA(Asn)/glutamyl-tRNA(Gln) amidotransferase subunit A: Slip_0506; aspartyl-tRNA(Asn)/glutamyl-tRNA(Gln) amidotransferase subunit B: Slip_0507; aspartyl-tRNA(Asn)/glutamyl-tRNA(Gln) amidotransferase subunit C: Slip_0505.
- L-Cysteine => L-Cysteinyl-tRNA(Cys). ATP + L-Cysteine + tRNA(Cys) <=> AMP + Diphosphate + L-Cysteinyl-tRNA(Cys) (R03650, EC 6.1.1.16). Catalysed by cysteinyl-tRNA synthetase: Slip_2259.
- L-Glutamate => L-Glutamyl-tRNA(Gln). ATP + L-Glutamate + tRNA(Gln) <=> AMP + Diphosphate + L-Glutamyl-tRNA(Gln) (R03651, EC 6.1.1.24). Catalysed by nondiscriminating glutamyl-tRNA synthetase: Slip_2261.
- L-Glutamine => Glutaminyl-tRNA. ATP + L-Glutamine + tRNA(Gln) <=> AMP + Diphosphate + Glutaminyl-tRNA (R03652, EC 6.1.1.18). Catalysed by glutaminyl-tRNA synthetase: Slip_2326.
- Glutaminyl-tRNA => L-Glutamyl-tRNA(Gln). Glutaminyl-tRNA + L-Glutamate + Orthophosphate + ADP <=> L-Glutamyl-tRNA(Gln) + L-Glutamine + ATP + H2O (R03905, EC 6.3.5.7). Catalysed by aspartyl-tRNA(Asn)/glutamyl-tRNA(Gln) amidotransferase subunit A: Slip_0506; aspartyl-tRNA(Asn)/glutamyl-tRNA(Gln) amidotransferase subunit B: Slip_0507; aspartyl-tRNA(Asn)/glutamyl-tRNA(Gln) amidotransferase subunit C: Slip_0505.
- Glycine => Glycyl-tRNA(Gly). ATP + Glycine + tRNA(Gly) <=> AMP + Diphosphate + Glycyl-tRNA(Gly) (R03654, EC 6.1.1.14). Catalysed by glycyl-tRNA synthetase alpha chain: Slip_1629; glycyl-tRNA synthetase beta chain: Slip_1628.
- L-Histidine => L-Histidyl-tRNA(His). ATP + L-Histidine + tRNA(His) <=> AMP + Diphosphate + L-Histidyl-tRNA(His) (R03655, EC 6.1.1.21). Catalysed by histidyl-tRNA synthetase: Slip_0774.
- L-Isoleucine => L-Isoleucyl-tRNA(Ile). ATP + L-Isoleucine + tRNA(Ile) <=> AMP + Diphosphate + L-Isoleucyl-tRNA(Ile) (R03656, EC 6.1.1.5). Catalysed by isoleucyl-tRNA synthetase: Slip_0827.
- L-Leucine => L-Leucyl-tRNA. ATP + L-Leucine + tRNA(Leu) <=> AMP + Diphosphate + L-Leucyl-tRNA (R03657, EC 6.1.1.4). Catalysed by leucyl-tRNA synthetase: Slip_1669.
- L-Lysine => L-Lysyl-tRNA. ATP + L-Lysine + tRNA(Lys) <=> AMP + Diphosphate + L-Lysyl-tRNA (R03658, EC 6.1.1.6). Catalysed by lysyl-tRNA synthetase, class II: Slip_0150.
- L-Methionine => L-Methionyl-tRNA. ATP + L-Methionine + tRNA(Met) <=> AMP + Diphosphate + L-Methionyl-tRNA (R03659, EC 6.1.1.10). Catalysed by methionyl-tRNA synthetase: Slip_0054.
- L-Methionyl-tRNA + 10-Formyltetrahydrofolate <=> Tetrahydrofolate + N-Formylmethionyl-tRNA (R03940, EC 2.1.2.9). Catalysed by methionyl-tRNA formyltransferase: Slip_0860.
- L-Phenylalanine => L-Phenylalanyl-tRNA(Phe). ATP + L-Phenylalanine + tRNA(Phe) <=> AMP + Diphosphate + L-Phenylalanyl-tRNA(Phe) (R03660, EC 6.1.1.20). Catalysed by phenylalanyl-tRNA synthetase alpha chain: Slip_1491; phenylalanyl-tRNA synthetase beta chain: Slip_1490.
- L-Proline => L-Prolyl-tRNA(Pro). ATP + L-Proline + tRNA(Pro) <=> AMP + Diphosphate + L-Prolyl-tRNA(Pro) (R03661, EC 6.1.1.15). Catalysed by prolyl-tRNA synthetase: Slip_0996.
- L-Serine => L-Seryl-tRNA(Ser). ATP + L-Serine + tRNA(Ser) <=> AMP + Diphosphate + L-Seryl-tRNA(Ser) (R03662, EC 6.1.1.11). Catalysed by seryl-tRNA synthetase: Slip_0011.
- L-Threonine => L-Threonyl-tRNA(Thr). ATP + L-Threonine + tRNA(Thr) <=> AMP + Diphosphate + L-Threonyl-tRNA(Thr) (R03663, EC 6.1.1.3). Catalysed by threonyl-tRNA synthetase: Slip_1498.
- L-Tryptophan => L-Tryptophanyl-tRNA(Trp). ATP + L-Tryptophan + tRNA(Trp) <=> AMP + Diphosphate + L-Tryptophanyl-tRNA(Trp) (R03664, EC 6.1.1.2). Catalysed by tryptophanyl-tRNA synthetase: Slip_0538.
- L-Valine => L-Valyl-tRNA(Val). ATP + L-Valine + tRNA(Val) <=> AMP + Diphosphate + L-Valyl-tRNA(Val) (R03665, EC 6.1.1.9). Catalysed by valyl-tRNA synthetase: Slip_0680.
- L-Aspartate => L-Aspartyl-tRNA(Asp). tRNA(Asp) + L-Aspartate + ATP <=> L-Aspartyl-tRNA(Asp) + Diphosphate + AMP (R05577, EC 6.1.1.12). Catalysed by aspartyl-tRNA synthetase: Slip_0775.
- L-Glutamate => L-Glutamyl-tRNA(Glu). tRNA(Glu) + L-Glutamate + ATP <=> L-Glutamyl-tRNA(Glu) + Diphosphate + AMP (R05578, EC 6.1.1.24). Catalysed by nondiscriminating glutamyl-tRNA synthetase: Slip_2261.
- L-Serine => L-Seryl-tRNA(Sec). ATP + L-Serine + tRNA(Sec) <=> AMP + Diphosphate + L-Seryl-tRNA(Sec) (R08218, EC 6.1.1.11). Catalysed by seryl-tRNA synthetase: Slip_0011.
- L-Seryl-tRNA(Sec) => L-Selenocysteinyl-tRNA(Sec). L-Seryl-tRNA(Sec) + Selenophosphoric acid <=> L-Selenocysteinyl-tRNA(Sec) + Orthophosphate (R08219, EC 2.9.1.1). Catalysed by L-seryl-tRNA(Ser) seleniumtransferase: Slip_2367.

## Other genes on the map
- Slip_R0016: tRNA-Ala [K14218]
- Slip_R0020: tRNA-Ala [K14218]
- Slip_R0037: tRNA-Ala [K14218]
- Slip_R0003: tRNA-Arg [K14219]
- Slip_R0004: tRNA-Arg [K14219]
- Slip_R0022: tRNA-Arg [K14219]
- Slip_R0045: tRNA-Arg [K14219]
- Slip_R0036: tRNA-Asn [K14220]
- Slip_R0031: tRNA-Asp [K14221]
- Slip_R0028: tRNA-Cys [K14222]
- Slip_R0013: tRNA-Gln [K14223]
- Slip_R0043: tRNA-Gln [K14223]
- Slip_R0034: tRNA-Glu [K14224]
- Slip_R0012: tRNA-Gly [K14225]
- Slip_R0029: tRNA-Gly [K14225]
- Slip_R0046: tRNA-Gly [K14225]
- Slip_R0054: tRNA-Gly [K14225]
- Slip_R0044: tRNA-His [K14226]
- Slip_R0015: tRNA-Ile [K14227]
- Slip_R0011: tRNA-Leu [K14228]
- Slip_R0024: tRNA-Leu [K14228]
- Slip_R0027: tRNA-Leu [K14228]
- Slip_R0038: tRNA-Leu [K14228]
- Slip_R0039: tRNA-Leu [K14228]
- Slip_R0023: tRNA-Lys [K14229]
- Slip_R0042: tRNA-Lys [K14229]
- Slip_R0035: tRNA-Met [K14230]
- Slip_R0049: tRNA-Met [K14230]
- Slip_R0051: tRNA-Met [K14230]
- Slip_R0030: tRNA-Phe [K14231]
- Slip_R0025: tRNA-Pro [K14232]
- Slip_R0040: tRNA-Pro [K14232]
- Slip_R0047: tRNA-Pro [K14232]
- Slip_R0001: tRNA-Ser [K14233]
- Slip_R0002: tRNA-Ser [K14233]
- Slip_R0005: tRNA-Ser [K14233]
- Slip_R0006: tRNA-Ser [K14233]
- Slip_R0048: tRNA-Thr [K14234]
- Slip_R0050: tRNA-Thr [K14234]
- Slip_R0053: tRNA-Thr [K14234]
- Slip_R0021: tRNA-Trp [K14235]
- Slip_R0052: tRNA-Tyr [K14236]
- Slip_R0026: tRNA-Val [K14237]
- Slip_R0033: tRNA-Val [K14237]
- Slip_R0055: tRNA-Val [K14237]
- Slip_R0056: tRNA-Sec [K14238]
